Histidine metabolism in Leminorella richardii
Subsystem of 158841.3 (emmamglass/ProbioticsAndWomensHealth), a genome-scale metabolic model of Leminorella richardii. It holds 15 reactions and 19 genes.
The model file names no subsystems; reactions are grouped by the subsystem or pathway that their identifiers have in BiGG, VMH, KEGG or MetaCyc, so a group may be only a fragment of its pathway.
Identifiers like lri:NCTC12151_01571 are KEGG genes, often of other species, which seem to stand in for this genome's matching genes.

1. Phosphoribosyladenosine Triphosphate:Pyrophosphate Phosphoribosyltransferase (rxn19213_c), EC 2.4.2.17
   ATP + PRPP → Phosphoribosyl-ATP + PPi + H+  (cytosol)
   Genes: lri:NCTC12151_01571

2. Phosphoribosyl-Atp Pyrophosphatase (rxn19898_c), EC 3.6.1.31
   H2O + Phosphoribosyl-ATP → Phosphoribosyl-AMP + PPi + 2 H+  (cytosol)
   Genes: vff:VITFI_CDS0187 or lri:NCTC12151_01564

3. 1-(5-phospho-D-ribosyl)-AMP 1,6-hydrolase (rxn30697_c), EC 3.5.4.19
   H2O + Phosphoribosyl-AMP ⇌ phosphoribosylformiminoaicar-phosphate  (cytosol)
   Genes: vff:VITFI_CDS0187 or lri:NCTC12151_01564

4. 1-(5-Phosphoribosyl)-5-[(5-Phosphoribosylamino)Methylideneamino]Imidazole-4-Carboxamide Ketol-Isomerase (rxn20608_c), EC 5.3.1.16
   phosphoribosylformiminoaicar-phosphate ⇌ phosphoribulosylformimino-AICAR-phosphate  (cytosol)
   Genes: lri:NCTC12151_01566

5. GLUTAMIDOTRANS-RXN (rxn19830_c), EC 2.4.2.-, 4.1.3.-, 4.3.2.10
   phosphoribulosylformimino-AICAR-phosphate + L-Glutamine → D-erythro-imidazol-glycerol-phosphate + AICAR + L-Glutamate + H+  (cytosol)
   Genes: rsy:RSUY_05230 or lri:NCTC12151_01567 or lri:NCTC12151_01565

6. 5-Amino-2-oxopentanoate:2-oxoglutarate aminotransferase (rxn38148_c), EC 2.6.1.9
   imidazole acetol-phosphate + L-Glutamate ⇌ L-histidinol-phosphate + 2-Oxoglutarate  (cytosol)
   Genes: lri:NCTC12151_01072 or lri:NCTC12151_01569

7. HISTIDPHOS-RXN (rxn30698_c), EC 3.1.3.15
   H2O + L-histidinol-phosphate → L-Histidinol + Phosphate  (cytosol)
   Genes: sku:Sulku_2192 or sth:STH2574 or lri:NCTC12151_01568

8. Histidinol dehydrogenase (rxn19896_c), EC 1.1.1.23
   NAD + L-Histidinol ⇌ NADH + H+ + L-Histidinal  (cytosol)
   Genes: lri:NCTC12151_01570

9. Histidinal dehydrogenase (rxn19892_c), EC 1.1.1.23
   L-Histidinal + H2O + NAD ⇌ NADH + 2 H+ + L-Histidine  (cytosol)
   Genes: lri:NCTC12151_01570

10. L-Histidine Ammonia-Lyase (Urocanate-Forming) (rxn00867_c), EC 4.3.1.3
   L-Histidine → Urocanate + NH3  (cytosol)
   Genes: cof:FOZ74_06770 or lri:NCTC12151_02941

11. 4,5-Dihydro-4-oxo-5-imidazolepropanoate hydro-lyase (rxn02085_c), EC 4.2.1.49
   4-Imidazolone-5-propanoate ⇌ H2O + Urocanate  (cytosol)
   Genes: lri:NCTC12151_02482

12. N-Formimino-L-glutamate formiminohydrolase (rxn01639_c), EC 3.5.3.8
   Formamide + L-Glutamate → N-Formimino-L-glutamate + H2O  (cytosol)
   Genes: lri:NCTC12151_02485

13. N-Formimino-L-glutamate iminohydrolase (rxn01640_c), EC 3.5.3.13
   H2O + N-Formimino-L-glutamate ⇌ N-Formyl-L-glutamate + NH3  (cytosol)
   Genes: mno:Mnod_1040

14. D-erythro-1-(Imidazol-4-yl)glycerol 3-phosphate hydro-lyase (rxn30708_c), EC 4.2.1.19
   D-erythro-imidazol-glycerol-phosphate → H2O + imidazole acetol-phosphate  (cytosol)
   Genes: lri:NCTC12151_01568

15. 4-imidazolone-5-propanoate amidohydrolase (rxn01642_c), EC 3.5.2.7
   H2O + 4-Imidazolone-5-propanoate → N-Formimino-L-glutamate  (cytosol)
   Genes: lri:NCTC12151_02486